SSX7: predicted functional interactions
Reactome functional interaction network. Organism: Homo sapiens.

SSX7 has a predicted functional interaction (classifier score) with SSX3 (0.94).